MapMan bin: Carbohydrate metabolism > starch metabolism > biosynthesis > starch synthase activities > starch synthase (SSI)
Species: Oryza sativa ssp. japonica
Database: MapMan bin assignment (PLAZA 5.0)
Identifier: 3.2.2.4.1
Parent bin: Carbohydrate metabolism > starch metabolism > biosynthesis > starch synthase activities

Genes assigned to this bin (1):
- LOC9269493 (soluble starch synthase 1, chloroplastic/amyloplastic-like)
